Oleic Acid Oxidation (SMP0465153)

Organism: Lautropia mirabilis ATCC 51599
Category: Metabolite Pathway / Metabolic
Propagated by homology from SMP0002039

Description
The process of oleic acid B-oxidation starts with a 2-trans,5-cis-tetradecadienoyl-CoA that can be either be processed by an enoyl-CoA hydratase by interacting with a water molecules resulting in a 3-hydroxy-5-cis-tetradecenoyl-CoA, which can be oxidized in the fatty acid beta-oxidation. On the other hand 2-trans,5-cis-tetradecadienoyl-CoA can become a 3-trans,5-cis-tetradecadienoyl-CoA through a isomerase. This results interact with a water molecule through a acyl-CoA thioesterase resulting in a hydrogen ion, a coenzyme A and a 3,5-tetradecadienoate

Genes in the diagram
HMPREF0551_2002, HMPREF0551_0135

Compounds and other labels in the diagram
2-trans,5-cis-tetradecadienoyl-CoA; 3,5-tetradecadienoate; 3,5-Tetradecadienoyl-CoA; 3-hydroxy-5-cis-tetradecenoyl-CoA; Coenzyme A; Fatty acid; Hydrogen Ion; NAD; Protein; Water